# Photosynthesis > photophosphorylation > photosystem I > LHC-I complex > component LHCa3

Organism: Eucalyptus grandis
Source: MapMan bin assignment (PLAZA 5.0)

Genes assigned to this bin (1):
- LOC104425181 (chlorophyll a-b binding protein 8, chloroplastic)

Identifier: 1.1.4.1.3
Parent bin: Photosynthesis > photophosphorylation > photosystem I > LHC-I complex
